One subsystem of EMBL GEMs Paenibacillus wynnii DSM 18334, a genome-scale metabolic model of Paenibacillus wynnii DSM 18334: 4 reactions and 5 genes.
The model file names no subsystems; reactions are grouped by the subsystem or pathway that their identifiers have in BiGG, VMH, KEGG or MetaCyc, so a group may be only a fragment of its pathway.

1. Adenylate kinase (Inorganic triphosphate), EC 2.7.4.3
   AMP + Inorganic triphosphate <=> ADP + Diphosphate  (cytosol)
   Genes: WP_036652987.1

2. CMP deaminase, EC 3.5.4.12
   CMP + H+ + H2O => Ammonium + UMP  (cytosol)
   Genes: WP_036658124.1

3. CTP synthase  NH3, EC 6.3.4.2
   ATP + Ammonium + UTP => ADP + CTP + 2 H+ + Phosphate  (cytosol)
   Genes: WP_036651422.1 or WP_036656780.1

4. 5-Methylcytosine aminohydrolase, EC 3.5.4.1
   H+ + H2O + 5-Methylcytosine <=> Ammonium + Thymine  (cytosol)
   Genes: WP_052088003.1

Subsystem: Nucleotide Metabolism